Organism: Pectobacterium fontis. Proteins placed by automatic annotation (unreviewed entries).

Sub-pathway: phosphatidylglycerol from CDP-diacylglycerol
Step 1 of 2: CDP-diacylglycerol--glycerol-3-phosphate 1-phosphatidyltransferase (EC 2.7.8.5). Genes: pgsA (OI69_08230, A0A7V8IJR4)
  a CDP-1,2-diacyl-sn-glycerol + sn-glycerol 3-phosphate = a 1,2-diacyl-sn-glycero-3-phospho-(1'-sn-glycero-3'-phosphate) + CMP + H(+) [RHEA:12593]

Pathway: phosphatidylglycerol biosynthesis (phospholipid metabolism) in Pectobacterium fontis.
